Organism: Neobacillus notoginsengisoli. Proteins placed by automatic annotation (unreviewed entries).

Sub-pathway: FMN from riboflavin (ATP route)
Step 1 of 1: riboflavin kinase (EC 2.7.1.26); FAD synthase (EC 2.7.7.2). Genes: D1B31_16895 (A0A417YQS3)
  riboflavin + ATP = FMN + ADP + H(+) [RHEA:14357]
  FMN + ATP + H(+) = FAD + diphosphate [RHEA:17237]

Pathway: FMN biosynthesis (cofactor biosynthesis) in Neobacillus notoginsengisoli.
